Amino Acid Metabolism in Chromobacterium amazonense DSM 26508
Subsystem of EMBL GEMs Chromobacterium amazonense DSM 26508, a genome-scale metabolic model of Chromobacterium amazonense DSM 26508. It holds 3 reactions and 4 genes.
The model file names no subsystems; reactions are grouped by the subsystem or pathway that their identifiers have in BiGG, VMH, KEGG or MetaCyc, so a group may be only a fragment of its pathway.

1. L-alanine dehydrogenase (ALAD_L), EC 1.4.1.1
   L-Alanine + H2O + NAD+ => H+ + NADH + Ammonium + Pyruvate  (cytosol)
   Genes: WP_071108499.1

2. Ornithine transacetylase (ORNTAC), EC 2.3.1.35
   N2-Acetyl-L-ornithine + L-Glutamate <=> N-Acetyl-L-glutamate + Ornithine  (cytosol)
   Genes: WP_071110117.1

3. Phenylacetate-CoA ligase (hydroxyphenylacetate) (PACCOAL2), EC 6.2.1.-
   ATP + CoA + 4-Hydroxyphenylacetate => AMP + Diphosphate + 4 Hydroxyphenylacetyl CoA C29H42N7O18P3S  (cytosol)
   Genes: WP_071108681.1 or WP_071108682.1